XMP biosynthesis via de novo pathway in Paenibacillus baekrokdamisoli

Class: Purine metabolism. Proteins placed by automatic annotation (unreviewed entries).

Sub-pathway: XMP from IMP
Step 1 of 1: IMP dehydrogenase (EC 1.1.1.205). Genes: guaB_1 (Back11_46520, A0A3G9IWM2)
  IMP + NAD(+) + H2O = XMP + NADH + H(+) [RHEA:11708]
